LPS lipid A biosynthesis in Pedobacter changchengzhani

Class: Bacterial outer membrane biogenesis. Proteins placed by automatic annotation (unreviewed entries).

Member: UDP-3-O-(3-hydroxymyristoyl)glucosamine N-acyltransferase (EC 2.3.1.191). Genes: lpxD (EZJ43_05075, A0A4R5MNT1)
  a UDP-3-O-[(3R)-3-hydroxyacyl]-alpha-D-glucosamine + a (3R)-hydroxyacyl-[ACP] = a UDP-2-N,3-O-bis[(3R)-3-hydroxyacyl]-alpha-D-glucosamine + holo-[ACP] + H(+) [RHEA:53836]
